EMBL GEMs Streptomyces nanshensis SCSIO 10429: Reactions with no subsystem
Organism: Streptomyces nanshensis SCSIO 10429
22 reactions and 12 genes.

reaction | equation | compartment | EC | gene rule | PMID
ALCD3: Alcohol dehydrogenase (propanol) | NAD+ + 1-Propanol <-> H+ + NADH + Propanal | cytosol | 1.1.1.202 | WP_070017938.1 | -
ASR2: Arsenate reductase (thioredoxin) | Arsenate + Reduced thioredoxin -> Arsenite + H2O + Oxidized thioredoxin | cytosol | 1.20.4.4 | WP_070015912.1 | -
ECHH_0: ECHH 0 | H2 + 2 Ferredoxin (oxidized) 2[4Fe-4S] <-> 2 H+ + 2 Ferredoxin (reduced) 2[4Fe-4S] | cytosol | - | - | -
ECOAH5_2: 3 hydroxyacyl CoA dehydratase  3 hydroxydodecanoyl CoA | (S)-3-Hydroxydodecanoyl-CoA <-> H2O + Trans Dodec 2 enoyl CoA | cytosol | - | WP_070018516.1 | -
FLDO: NAD(P)H-flavin oxidoreductase | Reduced FMN + NADP+ -> FMN + H+ + NADPH | cytosol | 1.5.1.39 | WP_079132329.1 | -
HACD1_2: 3 hydroxyacyl CoA dehydrogenase  acetoacetyl CoA | Acetoacetyl-CoA + H+ + NADH <-> NAD+ + S 3 Hydroxybutyryl CoA | cytosol | - | WP_070018930.1 | -
ECOAH1_2: 3 hydroxyacyl CoA dehydratase  3 hydroxybutanoyl CoA | S 3 Hydroxybutyryl CoA <-> Crotonoyl-CoA + H2O | cytosol | - | WP_070018516.1 | -
KARA1i: Acetohydroxy acid isomeroreductase | (S)-2-Acetolactate + H+ + NADPH -> (R)-2,3-Dihydroxy-3-methylbutanoate + NADP+ | cytosol | 1.1.1.86 | WP_070020762.1 | -
KAT2: 3-ketoacyl-CoA thiolase | 3-Oxohexanoyl-CoA + CoA -> Acetyl-CoA + Butanoyl-CoA | cytosol | 2.3.1.9 | WP_070018026.1 or WP_070020485.1 | -
HMGCOASi: Hydroxymethylglutaryl CoA synthase (ir) | Acetoacetyl-CoA + Acetyl-CoA + H2O -> CoA + H+ + Hydroxymethylglutaryl CoA | cytosol | 2.3.3.10 | - | -
KAT3: 3-ketoacyl-CoA thiolase | 3-Oxooctanoyl-CoA + CoA -> Acetyl-CoA + Hexanoyl-CoA (n-C6:0CoA) | cytosol | 2.3.1.9 | WP_070018026.1 or WP_070020485.1 | -
KAT4: 3-ketoacyl-CoA thiolase | 3-Oxodecanoyl-CoA + CoA -> Acetyl-CoA + Octanoyl-CoA (n-C8:0CoA) | cytosol | 2.3.1.9 | WP_070018026.1 or WP_070020485.1 | -
KAT5: 3-ketoacyl-CoA thiolase | 3-Oxododecanoyl-CoA + CoA -> Acetyl-CoA + Decanoyl-CoA (n-C10:0CoA) | cytosol | 2.3.1.9 | WP_070018026.1 or WP_070020485.1 | -
KAT6: 3-ketoacyl-CoA thiolase | 3-Oxotetradecanoyl-CoA + CoA -> Acetyl-CoA + Dodecanoyl-CoA (n-C12:0CoA) | cytosol | 2.3.1.9 | WP_070018026.1 or WP_070020485.1 | -
KAT7: 3-ketoacyl-CoA thiolase | 3-Oxohexadecanoyl-CoA + CoA -> Acetyl-CoA + Tetradecanoyl-CoA (n-C14:0CoA) | cytosol | 2.3.1.9 | WP_070018026.1 or WP_070020485.1 | -
NCTPPRT: Nicotinate phosphoribosyltransferase | Nicotinate D-ribonucleotide + Diphosphate <-> H+ + Nicotinate + 5-Phospho-alpha-D-ribose 1-diphosphate | cytosol | - | WP_070014612.1 | -
PGK_1: Phosphoglycerate kinase | 3-Phospho-D-glyceroyl phosphate + ADP <-> 3-Phospho-D-glycerate + ATP | cytosol | - | WP_070015109.1 | -
PGM_1: Phosphoglycerate mutase | 3-Phospho-D-glycerate <-> D-Glycerate 2-phosphate | cytosol | 5.4.2.12 | WP_070014396.1 | -
SULR3_1: Sulfite reductase (ferredoxin dependent) | 8 H+ + Sulfite + 3 Ferredoxin (reduced form 4:2) -> 3 H2O + Hydrogen sulfide + 3 Ferredoxin (oxidized form 4:2) | cytosol | - | - | -
Growth: Biomass reaction | 0.000215957 10-Formyltetrahydrofolate + 0.497466 L-Alanine + 0.000215957 S-Adenosyl-L-methionine + 0.286451 L-Arginine + 0.233442 L-Asparagine + 0.233442 L-Aspartate + 52.4155 ATP + 0.00504062 Calcium + 0.00504062 Chloride + 0.000557809 CoA + 9.68419e-05 Co2+ + 0.129292 CTP + 0.000686609 Cu2+ + 0.0886878 L-Cysteine + 0.0253397 DATP + 0.0261638 DCTP + 0.0261638 DGTP + 0.0253397 DTTP + 0.000215957 FAD + 0.00650293 Fe2+ + 0.00756142 Fe3+ + 0.254849 L-Glutamine + 0.254849 L-Glutamate + 0.59329 Glycine + 0.208303 GTP + 47.0666 H2O + 0.0917461 L-Histidine + 0.281354 L-Isoleucine + 0.189029 Potassium + 0.436303 L-Leucine + 0.332324 L-Lysine + 0.148832 L-Methionine + 0.00840103 Magnesium + 0.000215957 5,10-Methylenetetrahydrofolate + 0.000669178 Mn2+ + 9.68419e-05 Menaquinol 8 + 0.00177318 NAD+ + 0.000432883 NADP+ + 0.179414 L-Phenylalanine + 0.214074 L-Proline + 0.000215957 Pyridoxal 5'-phosphate + 0.000215957 Riboflavin + 0.208977 L-Serine + 0.004201 Sulfate + 0.000215957 5,6,7,8-Tetrahydrofolate + 0.000215957 Thiamine diphosphate + 0.245675 L-Threonine + 0.0550478 L-Tryptophan + 0.133541 L-Tyrosine + 0.0968419 Undecaprenyl-diphospho-N-acetylmuramoyl-(N-acetylglucosamine)-L-ala-D-glu-meso-2,6-diaminopimeloyl-D-ala-D-ala + 0.139553 UTP + 0.409798 L-Valine + 0.000330231 Zinc -> 52.2462 ADP + 52.2462 H+ + 52.242 Phosphate + 0.749462 Diphosphate | cytosol | - | - | -
CYSTL_1: Cystathionine b lyase | H2O + L Cystathionine -> L-Homocysteine + Ammonium + Pyruvate | cytosol | - | - | -
CYSTS_2: Cystathionine b synthase | L-Homocysteine + L-Serine -> H2O + L Cystathionine | cytosol | - | WP_070017119.1 | -